7,8-dihydroneopterin triphosphate biosynthesis in Gordonia sihwensis NBRC 108236

Class: Cofactor biosynthesis. Proteins placed by automatic annotation (unreviewed entries).

Sub-pathway: 7,8-dihydroneopterin triphosphate from GTP
Step 1 of 1: GTP cyclohydrolase I (EC 3.5.4.16). Genes: folE (GSI01S_12_00100, L7LJ64)
  GTP + H2O = 7,8-dihydroneopterin 3'-triphosphate + formate + H(+) [RHEA:17473]
